CDP-diacylglycerol biosynthesis in Subtercola boreus

Class: Phospholipid metabolism. Proteins placed by automatic annotation (unreviewed entries).

Sub-pathway: CDP-diacylglycerol from sn-glycerol 3-phosphate
Step 3 of 3: phosphatidate cytidylyltransferase (EC 2.7.7.41). Genes: B7R54_05415 (A0A3E0VQH3)
  a 1,2-diacyl-sn-glycero-3-phosphate + CTP + H(+) = a CDP-1,2-diacyl-sn-glycerol + diphosphate [RHEA:16229]
